Erythritol degradation in Paracoccus subflavus

Class: Carbohydrate metabolism. Proteins placed by automatic annotation (unreviewed entries).

Member: L-erythrulose-1-phosphate isomerase (EC 5.3.1.33). Genes: tpiA (EYE42_05600, A0A4Q9G206), EYE42_07250 (A0A4Q9G396)
  L-erythrulose 1-phosphate = D-erythrulose 4-phosphate [RHEA:49588]
